# D-Amino acid metabolism - Laribacter hongkongensis
KEGG pathway lhk00470
Organism: Laribacter hongkongensis (Prokaryotes > Bacteria > Betaproteobacteria > Laribacter)
Derived from the reference map by orthology, which does not show that the pathway is active here.
Only part of this genome's gene assignments is listed here.
Class: Metabolism > Metabolism of other amino acids

[Reactions]
L-Arginine <=> D-Arginine (R00567, EC 5.1.1.10). Catalysed by amino-acid racemase: LHK_00054.
L-Alanine <=> D-Alanine (R00401, EC 5.1.1.1). Catalysed by alanine racemase: dadB (LHK_00350).
D-Alanine => D-Alanyl-D-alanine. ATP + 2 D-Alanine <=> ADP + Orthophosphate + D-Alanyl-D-alanine (R01150, EC 6.3.2.4). Catalysed by D-alanine-D-alanine ligase: ddlB (LHK_03053).
L-Glutamine <=> D-Glutamine (R00579, EC 5.1.1.10). Catalysed by amino-acid racemase: LHK_00054.
D-Glutamate => UDP-N-acetylmuramoyl-L-alanyl-D-glutamate. ATP + UDP-N-acetylmuramoyl-L-alanine + D-Glutamate <=> ADP + Orthophosphate + UDP-N-acetylmuramoyl-L-alanyl-D-glutamate (R02783, EC 6.3.2.9). Catalysed by UDP-N-acetylmuramoylalanine--D-glutamate ligase: murD (LHK_03058).
L-Glutamate <=> D-Glutamate (R00260, EC 5.1.1.3). Catalysed by glutamate racemase: murI (LHK_02504).
L-Serine <=> D-Serine (R00589, EC 5.1.1.10). Catalysed by amino-acid racemase: LHK_00054.
L-Ornithine <=> D-Ornithine (R00672, EC 5.1.1.10, 5.1.1.12). Catalysed by ornithine racemase: LHK_00295; amino-acid racemase: LHK_00054.
D-Phenylalanine => Phenylpyruvate. D-Phenylalanine + H2O + Quinone <=> Phenylpyruvate + Ammonia + Hydroquinone (R01374, EC 1.4.5.1). Catalysed by D-amino-acid dehydrogenase: LHK_00934.
L-Cysteine <=> D-Cysteine (R00903, EC 5.1.1.10). Catalysed by amino-acid racemase: LHK_00054.
LL-2,6-Diaminoheptanedioate <=> meso-2,6-Diaminoheptanedioate (R02735, EC 5.1.1.7). Catalysed by diaminopimelate epimerase: dapF (LHK_01856).
meso-2,6-Diaminoheptanedioate => L-Lysine. meso-2,6-Diaminoheptanedioate <=> L-Lysine + CO2 (R00451, EC 4.1.1.20). Catalysed by diaminopimelate decarboxylase: dcdA (LHK_00021).
L-Lysine <=> D-Lysine (R00460, EC 5.1.1.10). Catalysed by amino-acid racemase: LHK_00054.
